Organism: Novacetimonas maltaceti. Proteins placed by automatic annotation (unreviewed entries).

Sub-pathway: dUMP from dCTP (dUTP route)
Step 1 of 2: dCTP deaminase (EC 3.5.4.13). Genes: dcd (KMAL_06420, A0A2S3W479)
  dCTP + H2O + H(+) = dUTP + NH4(+) [RHEA:22680]
Step 2 of 2: dUTP diphosphatase (EC 3.6.1.23). Genes: dut (KMAL_02880, A0A2S3W644)
  dUTP + H2O = dUMP + diphosphate + H(+) [RHEA:10248]

Pathway: dUMP biosynthesis (pyrimidine metabolism) in Novacetimonas maltaceti.
